Organism: Zea mays
Source: MapMan bin assignment (MapMan store resource 537)

Genes assigned to this bin (3):
- LOC100274237 (uncharacterized LOC100274237)
- LOC100285474 (single-stranded DNA-binding protein)
- Zm00001d006718

MapMan bin: Cell division > DNA replication > organelle machinery > single-stranded DNA (ssDNA) maintenance > ssDNA-binding protein (SSB)
Identifier: 13.1.6.5.1
Parent bin: Cell division > DNA replication > organelle machinery > single-stranded DNA (ssDNA) maintenance
